Organism: Elaeophora elaphi. Proteins placed by automatic annotation (unreviewed entries).

Sub-pathway: L-glutamate from L-proline
Step 2 of 2: L-glutamate gamma-semialdehyde dehydrogenase (EC 1.2.1.88). Genes: A0A0R3RTN7
  L-glutamate 5-semialdehyde + NAD(+) + H2O = L-glutamate + NADH + 2 H(+) [RHEA:30235]

Pathway: L-proline degradation into L-glutamate (amino-acid degradation) in Elaeophora elaphi.
